Organism: Lophotis ruficrista. Proteins placed by automatic annotation (unreviewed entries).

Sub-pathway: AMP from 3',5'-cyclic AMP
Step 1 of 1: 3',5'-cyclic-AMP phosphodiesterase (EC 3.1.4.53). Genes: Pde4d_0 (LOPRUF_R05289, A0A7K8JW11), Pde4b (LOPRUF_R03558, A0A7K8JWZ1)
  3',5'-cyclic AMP + H2O = AMP + H(+) [RHEA:25277]

Pathway: 3',5'-cyclic AMP degradation (purine metabolism) in Lophotis ruficrista.
